Organism: Neisseria lactamica. Proteins placed by automatic annotation (unreviewed entries).

Member: acyl phosphate:glycerol-3-phosphate acyltransferase (EC 2.3.1.275). Genes: plsY (NCTC10616_00630, A0A378VJ13)
  an acyl phosphate + sn-glycerol 3-phosphate = a 1-acyl-sn-glycero-3-phosphate + phosphate [RHEA:34075]
Member: phosphate acyltransferase (EC 2.3.1.274). Genes: plsX (NCTC10616_02028, A0A378VQB8)
  a fatty acyl-[ACP] + phosphate = an acyl phosphate + holo-[ACP] [RHEA:42292]

Pathway: phospholipid metabolism (lipid metabolism) in Neisseria lactamica.
